# Chromatin organisation > post-translational histone modification > histone lysine methylation > JmjC group histone demethylase activities > histone demethylase (PKDM9)

Organism: Saccharum spontaneum
Source: MapMan bin assignment (PLAZA 5.0)

Genes assigned to this bin (5):
Sspon.01G0002960-3C, Sspon.03G0028610-2C, Sspon.01G0002960-2B, Sspon.03G0028610-3D, Sspon.03G0028610-1P

Identifier: 12.3.3.8.6
Parent bin: Chromatin organisation > post-translational histone modification > histone lysine methylation > JmjC group histone demethylase activities
